Pathway: mRNA surveillance pathway - Talaromyces rugulosus
KEGG pathway trg03015
Organism: Talaromyces rugulosus (Eukaryotes > Fungi > Ascomycetes > Eurotiomycetes)
Projected from a reference pathway through KEGG orthologs, so not all of it need apply to this organism.
Class: Genetic Information Processing > Translation

## Interactions and regulation (reference wiring, genes placed by orthology)
TRUGW13939_07249 [NCBP1] binds TRUGW13939_06236 [NCBP2] and TRUGW13939_09425 [UPF1].
TRUGW13939_05602 [CLP1] binds TRUGW13939_11492 [PCF11].
The complex of TRUGW13939_05256 [FIP1L1] + TRUGW13939_08865 [CPSF3] + TRUGW13939_03594 [CPSF2] + TRUGW13939_01087 [CPSF1] + TRUGW13939_00333 [CPSF4] binds the complex of TRUGW13939_06219 [PFS2] + TRUGW13939_06370 [WDR82] + TRUGW13939_06082 [MPE1] + TRUGW13939_00456 [PPP1C]/TRUGW13939_09932 [PPP1C] + TRUGW13939_10026 [SSU72].
TRUGW13939_00440 [NXF] binds TRUGW13939_09882 [NXT1_2].
TRUGW13939_01124 [SYMPK] binds the complex of TRUGW13939_06030 [CSTF2] + TRUGW13939_03850 [CSTF3].
TRUGW13939_06068 [MSI] binds TRUGW13939_00533 [PABPC].
TRUGW13939_07969 [ETF1] binds the complex of TRUGW13939_09425 [UPF1] + TRUGW13939_06906 [UPF2] + TRUGW13939_00181 [UPF3].
The complex of TRUGW13939_09425 [UPF1] + TRUGW13939_06906 [UPF2] + TRUGW13939_00181 [UPF3] binds TRUGW13939_06557 [ERF3].
TRUGW13939_06557 [ERF3] binds TRUGW13939_00533 [PABPC].
TRUGW13939_05844 [HBS1] binds TRUGW13939_00609 [PELO].

## Genes
TRUGW13939_07249: uncharacterized protein [K12882]
TRUGW13939_06236: uncharacterized protein [K12883]
TRUGW13939_00181: uncharacterized protein [K14328]
TRUGW13939_00640: uncharacterized protein [K12876]
TRUGW13939_03075: uncharacterized protein [K12877]
TRUGW13939_10841: uncharacterized protein [K13025; EC 5.6.2.7]
TRUGW13939_08712: uncharacterized protein [K14324]
TRUGW13939_02027: uncharacterized protein [K14325]
TRUGW13939_05082: uncharacterized protein [K12881]
TRUGW13939_03959: uncharacterized protein [K18655; EC 5.6.2.7]
TRUGW13939_03045: uncharacterized protein [K18723]
TRUGW13939_00440: uncharacterized protein [K14284]
TRUGW13939_09882: uncharacterized protein [K14285]
TRUGW13939_07110: uncharacterized protein [K12812; EC 5.6.2.7]
TRUGW13939_06494: uncharacterized protein [K14294]
TRUGW13939_04628: uncharacterized protein [K13171]
TRUGW13939_05762: uncharacterized protein [K00565; EC 2.1.1.56]
TRUGW13939_09122: uncharacterized protein [K14376; EC 2.7.7.19]
TRUGW13939_05602: uncharacterized protein [K14399; EC 2.7.1.78]
TRUGW13939_11492: uncharacterized protein [K14400]
TRUGW13939_01087: uncharacterized protein [K14401]
TRUGW13939_03594: uncharacterized protein [K14402]
TRUGW13939_08865: uncharacterized protein [K14403; EC 3.1.27.-]
TRUGW13939_00333: uncharacterized protein [K14404]
TRUGW13939_05256: uncharacterized protein [K14405]
TRUGW13939_06082: uncharacterized protein [K15541]
TRUGW13939_06219: uncharacterized protein [K15542]
TRUGW13939_06370: uncharacterized protein [K14962]
TRUGW13939_00456: uncharacterized protein [K06269; EC 3.1.3.16]
TRUGW13939_09932: uncharacterized protein [K06269; EC 3.1.3.16]
TRUGW13939_10026: uncharacterized protein [K15544; EC 3.1.3.16]
TRUGW13939_06030: uncharacterized protein [K14407]
TRUGW13939_03850: uncharacterized protein [K14408]
TRUGW13939_01124: uncharacterized protein [K06100]
TRUGW13939_06068: uncharacterized protein [K14411]
TRUGW13939_00533: uncharacterized protein [K13126]
TRUGW13939_07969: uncharacterized protein [K03265]
TRUGW13939_06557: uncharacterized protein [K03267]
TRUGW13939_09425: uncharacterized protein [K14326; EC 5.6.2.5, 5.6.2.3]
TRUGW13939_06906: uncharacterized protein [K14327]
TRUGW13939_05267: uncharacterized protein [K04382; EC 3.1.3.16]
TRUGW13939_03728: uncharacterized protein [K03456]
TRUGW13939_10822: uncharacterized protein [K11584]
TRUGW13939_05844: uncharacterized protein [K14416]
TRUGW13939_00609: uncharacterized protein [K06965]
